Organism: Salvia bowleyana
Source: MapMan bin assignment (PLAZA 5.0)

PGR5-PGRL1 complex (3):
SalBow6G0972, SalBow1G0491, SalBow3G4432

MapMan bin: Photosynthesis > photophosphorylation > cyclic electron flow
Identifier: 1.1.6
Parent bin: Photosynthesis > photophosphorylation
Child terms with annotated genes: Photosynthesis > photophosphorylation > cyclic electron flow > PGR5-PGRL1 complex (3)
